# RNA processing > organelle machinery > RNA modification > C-to-U RNA editing > PPR-type RNA editing factor activities > RNA editing factor (OTP81)

Organism: Durio zibethinus
Source: MapMan bin assignment (PLAZA 5.0)

Genes assigned to this bin (2):
- Duzib235G0265
- Duzib168G1686

Identifier: 16.11.3.3.4.48
Parent bin: RNA processing > organelle machinery > RNA modification > C-to-U RNA editing > PPR-type RNA editing factor activities
